Organism: Miscanthus sinensis
Source: MapMan bin assignment (PLAZA 5.0)

Genes assigned to this bin (5):
Misin08G275700 Misin01G011300 Misin02G400100 Misin16G011700 Misin01G408300

MapMan bin: Vesicle trafficking > post-Golgi trafficking > vesicle tethering > RAB5-RAB7-dependent pathway > RAB5 nucleotide exchange factor (VPS9)
Identifier: 22.3.4.5.2
Parent bin: Vesicle trafficking > post-Golgi trafficking > vesicle tethering > RAB5-RAB7-dependent pathway
